A KEGG organism pathway
Organism: Macrococcus armenti (Prokaryotes > Bacteria > Bacilli > Macrococcus)
Projected from a reference pathway through KEGG orthologs, so not all of it need apply to this organism.

Reaction sequence 1:
Step 1: L-Aspartate => Iminoaspartate. L-Aspartate + Oxygen <=> Iminoaspartate + Hydrogen peroxide (R00481, EC 1.4.3.16). Catalysed by L-aspartate oxidase: LAU42_01855.
Step 2: Iminoaspartate => Quinolinate. Quinolinate + 2 H2O + Orthophosphate <=> Iminoaspartate + Glycerone phosphate (R04292, EC 2.5.1.72). Catalysed by quinolinate synthase: nadA (LAU42_01865).
Step 3: Quinolinate => Nicotinate D-ribonucleotide. Nicotinate D-ribonucleotide + Diphosphate + CO2 <=> Quinolinate + 5-Phospho-alpha-D-ribose 1-diphosphate (R03348, EC 2.4.2.19). Catalysed by nicotinate-nucleotide pyrophosphorylase (carboxylating): nadC (LAU42_01860).
Step 4: Nicotinate D-ribonucleotide <=> Deamino-NAD+. ATP + Nicotinate D-ribonucleotide <=> Diphosphate + Deamino-NAD+ (R03005, EC 2.7.7.1, 2.7.7.18). Catalysed by nicotinate-nucleotide adenylyltransferase: nadD (LAU42_06680); HTH-type transcriptional regulator, transcriptional repressor of NAD biosynthesis genes: LAU42_08050.
Step 5: Deamino-NAD+ => NAD+. ATP + Deamino-NAD+ + Ammonia <=> AMP + Diphosphate + NAD+ (R00189, EC 6.3.1.5). Catalysed by NAD+ synthase: nadE (LAU42_09710).

Further reactions:
Succinate semialdehyde => Succinate. Succinate semialdehyde + NAD+ + H2O <=> Succinate + NADH + H+ (R00713, EC 1.2.1.16). Catalysed by succinate-semialdehyde dehydrogenase / glutarate-semialdehyde dehydrogenase: LAU42_00855.
Succinate semialdehyde => Succinate. Succinate semialdehyde + NADP+ + H2O <=> Succinate + NADPH + H+ (R00714, EC 1.2.1.16, 1.2.1.79). Catalysed by succinate-semialdehyde dehydrogenase / glutarate-semialdehyde dehydrogenase: LAU42_00855.
Nicotinate D-ribonucleotide <=> Nicotinate. Nicotinate D-ribonucleotide + Diphosphate + ADP + Orthophosphate <=> Nicotinate + 5-Phospho-alpha-D-ribose 1-diphosphate + ATP + H2O + H+ (R01724, EC 6.3.4.21). Catalysed by nicotinate phosphoribosyltransferase: LAU42_09715.
Nicotinate D-ribonucleoside <=> Nicotinate. Nicotinate D-ribonucleoside + Orthophosphate <=> Nicotinate + alpha-D-Ribose 1-phosphate + H+ (R02295, EC 2.4.2.1). Catalysed by purine-nucleoside phosphorylase: deoD (LAU42_00715).
Nicotinamide D-ribonucleotide <=> NAD+. ATP + Nicotinamide D-ribonucleotide <=> Diphosphate + NAD+ (R00137, EC 2.7.7.1, 2.7.7.18). Catalysed by nicotinate-nucleotide adenylyltransferase: nadD; HTH-type transcriptional regulator, transcriptional repressor of NAD biosynthesis genes: LAU42_08050.
NAD+ => NADP+. ATP + NAD+ <=> ADP + NADP+ (R00104, EC 2.7.1.23). Catalysed by NAD+ kinase: LAU42_03650, LAU42_07740.
NAD+ => Nicotinamide. NAD+ + Histone N6-acetyl-L-lysine + H2O <=> Nicotinamide + Histone-L-lysine + O-Acetyl-ADP-ribose + H+ (R10633, EC 2.3.1.286). Catalysed by NAD-dependent protein deacetylase/lipoamidase: LAU42_07055.
NAD+ => Nicotinamide. NAD+ + Protein N6-acetyl-L-lysine + H2O <=> Nicotinamide + Protein lysine + O-Acetyl-ADP-ribose + H+ (R10634, EC 2.3.1.286). Catalysed by NAD-dependent protein deacetylase/lipoamidase: LAU42_07055.
Nicotinamide-beta-riboside <=> Nicotinamide. Nicotinamide-beta-riboside + Orthophosphate <=> Nicotinamide + alpha-D-Ribose 1-phosphate (R02294, EC 2.4.2.1). Catalysed by purine-nucleoside phosphorylase: deoD.
Nicotinamide-beta-riboside => Nicotinamide D-ribonucleotide. ATP + Nicotinamide-beta-riboside <=> ADP + Nicotinamide D-ribonucleotide (R02324, EC 2.7.1.22). Catalysed by HTH-type transcriptional regulator, transcriptional repressor of NAD biosynthesis genes: LAU42_08050.

Name of this pathway: Nicotinate and nicotinamide metabolism - Macrococcus armenti
KEGG pathway mary00760
Class: Metabolism > Metabolism of cofactors and vitamins

Modules complete in this genome:
NAD biosynthesis, aspartate => quinolinate => NAD (M00115)
